# Pantothenate and CoA biosynthesis - Borrelia tanukii
KEGG pathway batn00770
Organism: Borrelia tanukii (Prokaryotes > Bacteria > Spirochaetota > Borreliella)
Genes are placed on KEGG's reference pathway by orthology. The organism may not use every step.
Only part of this genome's gene assignments is listed here.
Class: Metabolism > Metabolism of cofactors and vitamins

## Reactions
D-4'-Phosphopantothenate => (R)-4'-Phosphopantothenoyl-L-cysteine. CTP + D-4'-Phosphopantothenate + L-Cysteine <=> CMP + Diphosphate + (R)-4'-Phosphopantothenoyl-L-cysteine (R04231, EC 6.3.2.5). Catalysed by phosphopantothenoylcysteine decarboxylase / phosphopantothenate---cysteine ligase: coaBC (QIA26_04620).
(R)-4'-Phosphopantothenoyl-L-cysteine => Pantetheine 4'-phosphate. (R)-4'-Phosphopantothenoyl-L-cysteine <=> Pantetheine 4'-phosphate + CO2 (R03269, EC 4.1.1.36). Catalysed by phosphopantothenoylcysteine decarboxylase / phosphopantothenate---cysteine ligase: coaBC.
Pantetheine 4'-phosphate <=> Dephospho-CoA. ATP + Pantetheine 4'-phosphate <=> Diphosphate + Dephospho-CoA (R03035, EC 2.7.7.3). Catalysed by pantetheine-phosphate adenylyltransferase: coaD (QIA26_04045).
Dephospho-CoA => CoA. ATP + Dephospho-CoA <=> ADP + CoA (R00130, EC 2.7.1.24). Catalysed by dephospho-CoA kinase: coaE (QIA26_03235).
CoA + Apo-[acyl-carrier protein] => Acyl-carrier protein + Adenosine 3',5'-bisphosphate. CoA + Apo-[acyl-carrier protein] <=> Adenosine 3',5'-bisphosphate + Acyl-carrier protein (R01625, EC 2.7.8.7). Catalysed by holo-[acyl-carrier protein] synthase: acpS (QIA26_00565).
